One subsystem of 16bestgem Fistulifera solaris, a genome-scale metabolic model of Fistulifera solaris: 6 reactions and 39 genes.

1. fumarate hydratase, class I
   (S)-malate <=> fumarate + H2O  (cytosol)
   Genes: (FisN_UnNu106 and FisN_9Hh362 and FisN_9Hu360 and FisN_9Lh362 and FisN_5Hu270) or (FisN_4Lh585 and FisN_4Hh585) or (FisN_14Hh278 and FisN_14Lh278) or (FisN_9Hu360 and FisN_9Lh362 and FisN_9Hh362)

2. succinate dehydrogenase (ubiquinone) cytochrome b560 subunit
   an electron-transfer quinone + succinate <=> an electron-transfer quinol + fumarate  (cytosol)
   Genes: (FisN_10Lh148 and FisN_10Hh148) or (FisN_11Hh010 and FisN_11Lh010) or (FisN_15Lh182 and FisN_15Hh182) or (FisN_18Hh084 and FisN_18Lh084) or (FisN_24Hh229 and FisN_24Lh229)

3. isocitrate dehydrogenase
   D-threo-isocitrate + NADP+ <=> 2-oxoglutarate + CO2 + NADPH  (cytosol)
   Genes: (FisN_7Lh268 and FisN_7Hh268) or (FisN_9Lh340 and FisN_9Hh340)

4. malate dehydrogenase
   (S)-malate + NAD+ <=> oxaloacetate + NADH + H+  (cytosol)
   Genes: (FisN_17Hh116 and FisN_17Lh116) or (FisN_17Lh106 and FisN_17Hh106) or (FisN_8Lh396 and FisN_8Hh396) or (FisN_8Lh356 and FisN_8Hh356)

5. citrate synthase
   acetyl-CoA + H2O + oxaloacetate => citrate + coenzyme A + H+  (cytosol)
   Genes: (FisN_16Hh174 and FisN_16Lh174) or (FisN_20Lh154 and FisN_20Hh154)

6. succinyl-CoA synthetase beta subunit
   succinate + coenzyme A + ATP <=> succinyl-CoA + ADP + phosphate  (cytosol)
   Genes: (FisN_9Lh080 and FisN_9Hh080) or (FisN_14Lh206 and FisN_14Hh206)

Genes: FisN_16Hh174, FisN_16Lh174, FisN_20Lh154, FisN_20Hh154, FisN_UnNu106, FisN_9Hh362, FisN_9Hu360, FisN_9Lh362, FisN_5Hu270, FisN_4Lh585, FisN_4Hh585, FisN_14Hh278, FisN_14Lh278, FisN_7Lh268, FisN_7Hh268, FisN_9Lh340, FisN_9Hh340, FisN_17Hh116, FisN_17Lh116, FisN_17Lh106, FisN_17Hh106, FisN_8Lh396, FisN_8Hh396, FisN_8Lh356, FisN_8Hh356, FisN_10Lh148, FisN_10Hh148, FisN_11Hh010, FisN_11Lh010, FisN_15Lh182, FisN_15Hh182, FisN_18Hh084, FisN_18Lh084, FisN_24Hh229, FisN_24Lh229, FisN_9Lh080, FisN_9Hh080, FisN_14Lh206, FisN_14Hh206

Subsystem: TCA cycle V (2-oxoglutarate synthase)